L-glutamine degradation I

Organism: Dokdonia sp. MED134
Source: GCF_000152925Cyc (gene list; steps from MetaCyc) (computationally predicted pathway/genome database)

Steps:
1. L-glutamine + H2O => L-glutamate + ammonia + H+ (EC 3.5.1.38, 3.5.1.2; GLUTAMIN-RXN)

Genes (9): gltD, MED134_RS03410, asnB, MED134_RS03265, MED134_RS12375, MED134_RS02910, MED134_RS02430, MED134_RS14215, MED134_RS06905

Identifier: GLUTAMINDEG-PWY
Pathway class: L-glutamine Degradation
Linked pathways: L-glutamate -> L-glutamate degradation II
Expected taxonomic range: Eukaryota; Bacteria
References: PMID 12218022, 18459799, 6132422, 6115851

Summary (from the reference record of this pathway):
General Background

L-glutamine is the amino group donor for many cellular biosynthetic reactions and serves as a storage reservoir of ammonia, playing an important role in nitrogen metabolism. In eukaryotes, L-glutamine is converted to L-glutamate by glutaminase, the enzyme responsible for L-glutamine catabolism. In plants, bacteria, and archaea, L-glutamine can also be converted to L-glutamate by the reversible glutamate synthase reaction, also known as GOGAT for glutamine: α-oxoglutarate aminotransferase (see pathway glutamine degradation II). [Voet04, Gottschalk86]

About This Pathway

Wild-type Escherichia coli K-12 grows only poorly on L-glutamine as the sole source of carbon, although mutants that gain the ability to utilize L-glutamine can be isolated easily [PMID 6115851]. In contrast, L-glutamine supports rapid growth as the sole source of nitrogen, although growth is biphasic with a transition in mid-log phase [PMID 12218022]. No mutants unable to utilize L-glutamine as the sole source of nitrogen have been identified.

Two enzymes able to degrade L-glutamine, glutaminase and glutaminase B, were purified from Escherichia coli B; no mutants were identified at the time, and thus the identity of the genes encoding them has not been established. Recently, two genes encoding glutaminases with properties resembling those of glutaminase A and B have been identified in Escherichia coli K-12 [PMID 18459799]. Reviewed in Reitzer, L., Catabolism of Amino Acids and Related Compounds, Module 3.4.7 [ECOSAL].
